MapMan bin: Protein modification > protein folding
Species: Oryza sativa ssp. indica
Database: MapMan bin assignment (PLAZA 5.0)
Identifier: 18.13
Parent bin: Protein modification
Child terms with annotated genes: Protein modification > protein folding > protein folding catalyst (Cyclophilin) (15); Protein modification > protein folding > protein folding catalyst (FKBP) (25); Protein modification > protein folding > nascent polypeptide chaperone (TF) (1); Protein modification > protein folding > peptidyl-prolyl isomerase (Parvulin) (3)

Protein modification > protein folding > protein folding catalyst (Cyclophilin) (15):
- OsR498G0100687900.01
- OsR498G0101407000.01
- OsR498G0202866500.01
- OsR498G0204817700.01
- OsR498G0305411800.01
- OsR498G0509564300.01
- OsR498G0611858600.01
- OsR498G0613282500.01
- OsR498G0613282700.01
- OsR498G0713627100.01
- OsR498G0714589500.01
- OsR498G0815970500.01
- OsR498G0816601500.01
- OsR498G0816607600.01
- OsR498G0917870900.01

Protein modification > protein folding > protein folding catalyst (FKBP) (25):
OsR498G0101342100.01 OsR498G0101343300.01 OsR498G0101346000.01 OsR498G0101347500.01 OsR498G0102318300.01 OsR498G0102571000.01 OsR498G0202852500.01 OsR498G0203046400.01 OsR498G0203163200.01 OsR498G0203847400.01 OsR498G0204815600.01 OsR498G0306010100.01 OsR498G0408236200.01 OsR498G0510981600.01 OsR498G0613120200.01 OsR498G0713467300.01 OsR498G0714335100.01 OsR498G0816496700.01 OsR498G0816552900.01 OsR498G0916648300.01 OsR498G0916648900.01 OsR498G0917003300.01 OsR498G0917757600.01 OsR498G1119414700.01 OsR498G1220931500.01

Protein modification > protein folding > nascent polypeptide chaperone (TF) (1):
OsR498G0612226900.01

Protein modification > protein folding > peptidyl-prolyl isomerase (Parvulin) (3):
OsR498G0409440000.01, OsR498G0917436200.01, OsR498G0714992900.01
